A KEGG organism pathway
Organism: Mycobacterium shinjukuense (Prokaryotes > Bacteria > Actinomycetota > Mycobacterium)
Genes are placed on KEGG's reference pathway by orthology. The organism may not use every step.

Reactions:
  1D-myo-Inositol 3-phosphate => myo-Inositol. 1D-myo-Inositol 3-phosphate + H2O <=> myo-Inositol + Orthophosphate (R01187, EC 3.1.3.25). Catalysed by myo-inositol-1(or 4)-monophosphatase: impA (MSHI_16040), suhB (MSHI_20550).
  1-Phosphatidyl-D-myo-inositol => Inositol 1-phosphate. 1-Phosphatidyl-D-myo-inositol + H2O <=> Inositol 1-phosphate + 1,2-Diacyl-sn-glycerol (R03332, EC 3.1.4.3). Catalysed by phospholipase C: plcA (MSHI_08580), plcB_1 (MSHI_08590), plcC (MSHI_08600), plcD (MSHI_14400), plcB_2 (MSHI_28490).
  Inositol 1-phosphate => myo-Inositol. Inositol 1-phosphate + H2O <=> myo-Inositol + Orthophosphate (R01185, EC 3.1.3.25). Catalysed by myo-inositol-1(or 4)-monophosphatase: impA, suhB.
  3-Oxopropanoate => Acetyl-CoA. 3-Oxopropanoate + CoA + NAD+ <=> Acetyl-CoA + CO2 + NADH + H+ (R00705, EC 1.2.1.18, 1.2.1.27). Catalysed by malonate-semialdehyde dehydrogenase (acetylating) / methylmalonate-semialdehyde dehydrogenase: mmsA (MSHI_26940).
  3-Oxopropanoate => Acetyl-CoA. 3-Oxopropanoate + CoA + NADP+ <=> Acetyl-CoA + CO2 + NADPH + H+ (R00706, EC 1.2.1.18). Catalysed by malonate-semialdehyde dehydrogenase (acetylating) / methylmalonate-semialdehyde dehydrogenase: mmsA.
  Glycerone phosphate => D-Glyceraldehyde 3-phosphate. D-Glyceraldehyde 3-phosphate <=> Glycerone phosphate (R01015, EC 5.3.1.1). Catalysed by triosephosphate isomerase (TIM): tpiA (MSHI_17730).
  1D-myo-Inositol 3-phosphate => 1-Phosphatidyl-1D-myo-inositol 3-phosphate. 1D-myo-Inositol 3-phosphate + CDP-diacylglycerol <=> 1-Phosphatidyl-1D-myo-inositol 3-phosphate + CMP (R13328, EC 2.7.8.-). Catalysed by phosphatidylinositol phosphate synthase: pgsA1_2 (MSHI_19740).
  myo-Inositol 4-phosphate => myo-Inositol. myo-Inositol 4-phosphate + H2O <=> myo-Inositol + Orthophosphate (R01186, EC 3.1.3.25). Catalysed by myo-inositol-1(or 4)-monophosphatase: impA, suhB.
  D-Glucose 6-phosphate <=> 1D-myo-Inositol 3-phosphate (R07324, EC 5.5.1.4). Catalysed by myo-inositol-1-phosphate synthase: MSHI_14920, MSHI_35790.

Other genes on the map:
  MSHI_25610: acid phosphatase [K21302; EC 3.1.3.64]

The pathway described above: Inositol phosphate metabolism - Mycobacterium shinjukuense
KEGG pathway mshj00562
Class: Metabolism > Carbohydrate metabolism
